Glycerol degradation via glycerol kinase pathway in Brumicola nitratireducens FR1064

Class: Polyol metabolism. Proteins placed by automatic annotation (unreviewed entries).

Sub-pathway: sn-glycerol 3-phosphate from glycerol
Step 1 of 1: glycerol kinase (EC 2.7.1.30). Genes: glpK (GNIT_1358, G4QGF7)
  glycerol + ATP = sn-glycerol 3-phosphate + ADP + H(+) [RHEA:21644]
